L-arginine biosynthesis in Habropoda laboriosa

Class: Amino-acid biosynthesis. Proteins placed by automatic annotation (unreviewed entries).

Sub-pathway: L-arginine from L-ornithine and carbamoyl phosphate
Step 2 of 3: argininosuccinate synthase (EC 6.3.4.5). Genes: WH47_07850 (A0A0L7QPD2)
  L-citrulline + L-aspartate + ATP = 2-(N(omega)-L-arginino)succinate + AMP + diphosphate + H(+) [RHEA:10932]
